Peptidoglycan biosynthesis - Marinobacterium rhizophilum
KEGG pathway mrz00550
Organism: Marinobacterium rhizophilum (Prokaryotes > Bacteria > other Gammaproteobacteria > Marinobacterium)
The steps and any description are KEGG's general ones. This genome's genes are matched to them by orthology.
Only part of this genome's gene assignments is listed here.
Class: Metabolism > Glycan biosynthesis and metabolism

Reactions:
  UDP-N-acetyl-alpha-D-glucosamine => UDP-N-acetyl-3-(1-carboxyvinyl)-D-glucosamine. Phosphoenolpyruvate + UDP-N-acetyl-alpha-D-glucosamine <=> UDP-N-acetyl-3-(1-carboxyvinyl)-D-glucosamine + Orthophosphate (R00660, EC 2.5.1.7). Catalysed by UDP-N-acetylglucosamine 1-carboxyvinyltransferase: murA (KDW95_10295).
  UDP-N-acetyl-3-(1-carboxyvinyl)-D-glucosamine => UDP-N-acetylmuramate. UDP-N-acetylmuramate + NAD+ <=> UDP-N-acetyl-3-(1-carboxyvinyl)-D-glucosamine + NADH + H+ (R03191, EC 1.3.1.98). Catalysed by UDP-N-acetylmuramate dehydrogenase: murB (KDW95_07860).
  UDP-N-acetylmuramate => UDP-N-acetylmuramoyl-L-alanine. ATP + UDP-N-acetylmuramate + L-Alanine <=> ADP + Orthophosphate + UDP-N-acetylmuramoyl-L-alanine (R03193, EC 6.3.2.8). Catalysed by UDP-N-acetylmuramate--alanine ligase: murC (KDW95_10850).
  UDP-N-acetylmuramoyl-L-alanyl-gamma-D-glutamyl-L-lysine + D-Alanyl-D-alanine => UDPMurNAc(oyl-L-Ala-D-gamma-Glu-L-Lys-D-Ala-D-Ala). ATP + UDP-N-acetylmuramoyl-L-alanyl-gamma-D-glutamyl-L-lysine + D-Alanyl-D-alanine <=> ADP + Orthophosphate + UDPMurNAc(oyl-L-Ala-D-gamma-Glu-L-Lys-D-Ala-D-Ala) (R04573, EC 6.3.2.10). Catalysed by UDP-N-acetylmuramoyl-tripeptide--D-alanyl-D-alanine ligase: KDW95_10875.
  UDPMurNAc(oyl-L-Ala-D-gamma-Glu-L-Lys-D-Ala-D-Ala) + di-trans,poly-cis-Undecaprenyl phosphate => MurAc(oyl-L-Ala-D-gamma-Glu-L-Lys-D-Ala-D-Ala)-diphospho-undecaprenol. UDPMurNAc(oyl-L-Ala-D-gamma-Glu-L-Lys-D-Ala-D-Ala) + di-trans,poly-cis-Undecaprenyl phosphate <=> UMP + MurAc(oyl-L-Ala-D-gamma-Glu-L-Lys-D-Ala-D-Ala)-diphospho-undecaprenol (R05629, EC 2.7.8.13). Catalysed by phospho-N-acetylmuramoyl-pentapeptide-transferase: mraY (KDW95_10870).
  MurAc(oyl-L-Ala-D-gamma-Glu-L-Lys-D-Ala-D-Ala)-diphospho-undecaprenol => Undecaprenyl-diphospho-N-acetylmuramoyl-(N-acetylglucosamine)-L-alanyl-gamma-D-glutamyl-L-lysyl-D-alanyl-D-alanine. MurAc(oyl-L-Ala-D-gamma-Glu-L-Lys-D-Ala-D-Ala)-diphospho-undecaprenol + UDP-N-acetyl-alpha-D-glucosamine <=> Undecaprenyl-diphospho-N-acetylmuramoyl-(N-acetylglucosamine)-L-alanyl-gamma-D-glutamyl-L-lysyl-D-alanyl-D-alanine + UDP (R05662, EC 2.4.1.227). Catalysed by UDP-N-acetylglucosamine--N-acetylmuramyl-(pentapeptide) pyrophosphoryl-undecaprenol N-acetylglucosamine transferase: murG (KDW95_10855).
  UDP-N-acetylmuramoyl-L-alanyl-gamma-D-glutamyl-meso-2,6-diaminopimelate + D-Alanyl-D-alanine => UDP-N-acetylmuramoyl-L-alanyl-D-glutamyl-6-carboxy-L-lysyl-D-alanyl-D-alanine. ATP + UDP-N-acetylmuramoyl-L-alanyl-gamma-D-glutamyl-meso-2,6-diaminopimelate + D-Alanyl-D-alanine <=> ADP + Orthophosphate + UDP-N-acetylmuramoyl-L-alanyl-D-glutamyl-6-carboxy-L-lysyl-D-alanyl-D-alanine (R04617, EC 6.3.2.10). Catalysed by UDP-N-acetylmuramoyl-tripeptide--D-alanyl-D-alanine ligase: KDW95_10875.
  UDP-N-acetylmuramoyl-L-alanyl-D-glutamyl-6-carboxy-L-lysyl-D-alanyl-D-alanine + di-trans,poly-cis-Undecaprenyl phosphate => Undecaprenyl-diphospho-N-acetylmuramoyl-L-alanyl-D-glutamyl-meso-2,6-diaminopimeloyl-D-alanyl-D-alanine. UDP-N-acetylmuramoyl-L-alanyl-D-glutamyl-6-carboxy-L-lysyl-D-alanyl-D-alanine + di-trans,poly-cis-Undecaprenyl phosphate <=> UMP + Undecaprenyl-diphospho-N-acetylmuramoyl-L-alanyl-D-glutamyl-meso-2,6-diaminopimeloyl-D-alanyl-D-alanine (R05630, EC 2.7.8.13). Catalysed by phospho-N-acetylmuramoyl-pentapeptide-transferase: mraY.
  Undecaprenyl-diphospho-N-acetylmuramoyl-L-alanyl-D-glutamyl-meso-2,6-diaminopimeloyl-D-alanyl-D-alanine => Undecaprenyl-diphospho-N-acetylmuramoyl-(N-acetylglucosamine)-L-alanyl-D-glutamyl-meso-2,6-diaminopimeloyl-D-alanyl-D-alanine. Undecaprenyl-diphospho-N-acetylmuramoyl-L-alanyl-D-glutamyl-meso-2,6-diaminopimeloyl-D-alanyl-D-alanine + UDP-N-acetyl-alpha-D-glucosamine <=> Undecaprenyl-diphospho-N-acetylmuramoyl-(N-acetylglucosamine)-L-alanyl-D-glutamyl-meso-2,6-diaminopimeloyl-D-alanyl-D-alanine + UDP (R05032, EC 2.4.1.227). Catalysed by UDP-N-acetylglucosamine--N-acetylmuramyl-(pentapeptide) pyrophosphoryl-undecaprenol N-acetylglucosamine transferase: murG.
  UDP-N-acetyl-3-(1-carboxyvinyl)-D-glucosamine => UDP-N-acetylmuramate. UDP-N-acetylmuramate + NADP+ <=> UDP-N-acetyl-3-(1-carboxyvinyl)-D-glucosamine + NADPH + H+ (R03192, EC 1.3.1.98). Catalysed by UDP-N-acetylmuramate dehydrogenase: murB.
  D-Alanine <=> D-Alanyl-D-alanine. ATP + 2 D-Alanine <=> ADP + Orthophosphate + D-Alanyl-D-alanine (R01150, EC 6.3.2.4). Catalysed by D-alanine-D-alanine ligase: KDW95_10830.
  trans,trans-Farnesyl diphosphate => di-trans,poly-cis-Undecaprenyl diphosphate. trans,trans-Farnesyl diphosphate + 8 Isopentenyl diphosphate <=> di-trans,poly-cis-Undecaprenyl diphosphate + 8 Diphosphate (R06447, EC 2.5.1.31). Catalysed by undecaprenyl diphosphate synthase: uppS (KDW95_13405).

Other genes on the map:
  ftsW (KDW95_10860): peptidoglycan glycosyltransferase [K03588; EC 2.4.99.28]
  mtgA (KDW95_03095): peptidoglycan glycosyltransferase [K03814; EC 2.4.99.28]
  mrcB (KDW95_16740): penicillin-binding protein 1B [K05365; EC 2.4.99.28, 3.4.16.4]
  KDW95_14385: penicillin-binding protein 1A [K05366; EC 2.4.99.28, 3.4.16.4]
  mrdA (KDW95_13705): penicillin-binding protein 2 [K05515; EC 3.4.16.4]
  rodA (KDW95_13685): peptidoglycan glycosyltransferase [K05837; EC 2.4.99.28]
  dacB (KDW95_20575): serine-type D-Ala-D-Ala carboxypeptidase/endopeptidase (penicillin-binding protein 4) [K07259; EC 3.4.16.4, 3.4.21.-]
